Lipoprotein biosynthesis (diacylglyceryl transfer) in Paraburkholderia solisilvae

Class: Protein modification. Proteins placed by automatic annotation (unreviewed entries).

Member: phosphatidylglycerol--prolipoprotein diacylglyceryl transferase (EC 2.5.1.145). Genes: lgt (LMG29739_02114, A0A6J5DPR7)
  L-cysteinyl-[prolipoprotein] + a 1,2-diacyl-sn-glycero-3-phospho-(1'-sn-glycerol) = an S-1,2-diacyl-sn-glyceryl-L-cysteinyl-[prolipoprotein] + sn-glycerol 1-phosphate + H(+) [RHEA:56712]
